Path2Models BMID000000141709: Nitrogen metabolism
Organism: Brucella abortus (strain 2308)
20 reactions and 37 genes.
The model assigns no subsystems; reactions are grouped by the KEGG pathway of their KEGG reaction, so a group may be only a fragment of its pathway. Arrows are two-way because the pipeline did not curate directions.

- H(+) + L-glutamine zwitterion + ADP + phosphate ⇌ NH4(+) + ATP + L-glutamate in the intracellular. L-Glutamate:ammonia ligase (ADP-forming) (EC 6.3.1.2), encoded by BAB1_1023 or BAB2_0471 or BAB2_0507 or BAB2_0863 or MetaCyc_GJOQ_2716_MONOMER or MetaCyc_GJOQ_2753_MONOMER or MetaCyc_GJOQ_1042_MONOMER.
- H(+) + 2-oxoglutarate + L-glutamine zwitterion + NADPH ⇌ NADP(+) + 2 L-glutamate in the intracellular. L-Glutamate:NADP+ oxidoreductase (transaminating) (EC 1.4.1.13), encoded by BAB1_0314 or BAB2_0053 or BAB2_0054 or BAB1_0228 or BAB1_1514 or BAB1_1827 or MetaCyc_GJOQ_2296_MONOMER or MetaCyc_GJOQ_2297_MONOMER or MetaCyc_GJOQ_321_MONOMER.
- H(+) + NADH(2-) + 2-oxoglutarate + L-glutamine zwitterion ⇌ NAD(+) + 2 L-glutamate in the intracellular. L-glutamate:NAD+ oxidoreductase (transaminating) (EC 1.4.1.14), encoded by BAB1_0314 or BAB2_0053 or BAB2_0054 or BAB1_0228 or BAB1_1514 or BAB1_1827.
- H2O + NAD(+) + L-glutamate ⇌ H(+) + NADH(2-) + NH4(+) + 2-oxoglutarate in the intracellular. L-glutamate:NAD+ oxidoreductase (deaminating) (EC 1.4.1.2, 1.4.1.3, 1.4.1.4), encoded by BAB1_1827 or BAB1_0228 or BAB1_0314 or BAB1_1514 or BAB2_0053 or BAB2_0054 or MetaCyc_GJOQ_1871_MONOMER.
- H2O + NADP(+) + L-glutamate ⇌ H(+) + NH4(+) + 2-oxoglutarate + NADPH in the intracellular. L-Glutamate:NADP+ oxidoreductase (deaminating) (EC 1.4.1.13, 1.4.1.2, 1.4.1.3, 1.4.1.4), encoded by BAB1_0228 or BAB1_0314 or BAB1_1514 or BAB1_1827 or BAB2_0053 or BAB2_0054 or MetaCyc_GJOQ_2296_MONOMER or MetaCyc_GJOQ_2297_MONOMER or MetaCyc_GJOQ_232_MONOMER or MetaCyc_GJOQ_321_MONOMER.
- H2O + dinitrogen oxide ⇌ NH4(+) + nitric oxide in the intracellular. R09809 (EC 1.7.1.14), encoded by BAB2_0954 or BAB2_0955.
- 2 H2O + a nitrile ⇌ NH4(+) + fatty acid anion in the intracellular. Nitrile aminohydrolase (EC 3.5.5.1, 3.5.5.2, 3.5.5.5, 3.5.5.7), encoded by MetaCyc_GJOQ_1929_MONOMER.
- H2O + nitric oxide + ferricytochrome c ⇌ H(+) + nitrite + ferrocytochrome c in the intracellular. nitric-oxide:ferricytochrome-c oxidoreductase (EC 1.7.2.1), encoded by BAB2_0943.
- H2O + 2 ferricytochrome c + dinitrogen ⇌ 2 H(+) + 2 ferrocytochrome c + dinitrogen oxide in the intracellular. nitrogen:ferricytochrome-c oxidoreductase (N2O-forming) (EC 1.7.2.4), encoded by BAB2_0928.
- H2O + 2 ferricytochrome c + dinitrogen oxide ⇌ 2 H(+) + 2 nitric oxide + 2 ferrocytochrome c in the intracellular. nitrous-oxide:ferricytochrome-c oxidoreductase (EC 1.7.2.5), encoded by BAB2_0954 or BAB2_0955.
- H2O + nitric oxide + an oxidized azurin ⇌ H(+) + nitrite + a reduced azurin in the intracellular. nitric-oxide:oxidized azurin oxidoreductase (EC 1.7.2.1), encoded by BAB2_0943.
- nitrite + H2O + an oxidized electron acceptor ⇌ nitrate + AH2 in the intracellular. nitrite:acceptor oxidoreductase (EC 1.7.99.4), encoded by BAB2_0904 or BAB2_0905 or BAB2_0906 or BAB2_0907 or MetaCyc_GJOQ_3157_MONOMER or MetaCyc_GJOQ_3158_MONOMER or MetaCyc_GJOQ_3159_MONOMER or MetaCyc_GJOQ_3160_MONOMER.
- nitrite + 2 oxidized ferredoxin + H2O ⇌ 2 reduced ferredoxin + nitrate in the intracellular. nitrite:ferredoxin oxidoreductase (EC 1.7.7.2), encoded by BAB2_0904 or BAB2_0905 or BAB2_0906 or BAB2_0907.
- H(+) + NADH(2-) + nitrate ⇌ nitrite + H2O + NAD(+) in the intracellular. nitrite:NAD+ oxidoreductase (EC 1.17.3.2, 1.7.1.1, 1.7.1.2), encoded by BAB2_0904 or BAB2_0905 or BAB2_0906 or BAB2_0907 or MetaCyc_GJOQ_2259_MONOMER.
- H2O + dinitrogen oxide + NAD(+) ⇌ H(+) + NADH(2-) + 2 nitric oxide in the intracellular. nitrous-oxide:NAD+ oxidoreductase (EC 1.7.1.14, 1.7.2.5, 1.7.99.7), encoded by BAB2_0954 or BAB2_0955.
- H2O + NADP(+) + dinitrogen oxide ⇌ H(+) + 2 nitric oxide + NADPH in the intracellular. nitrous-oxide:NADP+ oxidoreductase (EC 1.7.1.14, 1.7.2.5), encoded by BAB2_0954 or BAB2_0955.
- dinitrogen oxide + dinitrogen ⇌ hydrogen azide + nitric oxide in the intracellular. R09808 (EC 1.7.1.14), encoded by BAB2_0954 or BAB2_0955.
- H(+) + nitrite + H2O + flavin mononucleotide + acetaldehyde ⇌ FMNH2 + nitroethane + dioxygen in the intracellular. ethylnitronate:oxygen 2-oxidoreductase (nitrite-forming) (EC 1.13.12.16), encoded by BAB2_0405.
- H(+) + nitrate + NADPH ⇌ nitrite + H2O + NADP(+) in the intracellular. nitrite:NADP+ oxidoreductase (EC 1.7.1.1, 1.7.1.2, 1.7.1.3), encoded by BAB2_0904 or BAB2_0905 or BAB2_0906 or BAB2_0907.
- H(+) + bicarbonate ⇌ CO(2) + H2O in the intracellular. carbonate hydro-lyase (carbon-dioxide-forming) (EC 1.6.5.4, 4.2.1.1), encoded by BAB1_1837 or BAB2_0449 or MetaCyc_GJOQ_2694_MONOMER or MetaCyc_GJOQ_1881_MONOMER.